Fatty acid degradation - Leucobacter aridicollis
KEGG pathway lari00071
Organism: Leucobacter aridicollis (Prokaryotes > Bacteria > Actinomycetota > Leucobacter)
Derived from the reference map by orthology, which does not show that the pathway is active here.
Class: Metabolism > Lipid metabolism

## beta-Oxidation (module M00087, partly present)
Step 1: Palmitoyl-CoA => trans-Hexadec-2-enoyl-CoA. Palmitoyl-CoA + FAD <=> trans-Hexadec-2-enoyl-CoA + FADH2 (R01279, EC 1.3.3.6, 1.3.8.7). Catalysed by acyl-CoA oxidase: KI794_13380; acyl-CoA dehydrogenase: KI794_06080, KI794_10790, KI794_11650, KI794_13220.
Step 2: trans-Hexadec-2-enoyl-CoA <=> (S)-3-Hydroxyhexadecanoyl-CoA. (S)-3-Hydroxyhexadecanoyl-CoA <=> trans-Hexadec-2-enoyl-CoA + H2O (R04738, EC 4.2.1.17). Catalysed by enoyl-CoA hydratase: KI794_10600.
Step 3: (S)-3-Hydroxyhexadecanoyl-CoA <=> 3-Oxopalmitoyl-CoA. Reaction R04737. No gene is listed for this step.
Step 4: 3-Oxopalmitoyl-CoA <=> Tetradecanoyl-CoA + Acetyl-CoA. Tetradecanoyl-CoA + Acetyl-CoA <=> CoA + 3-Oxopalmitoyl-CoA (R03991, EC 2.3.1.16). Catalysed by acetyl-CoA acyltransferase: KI794_04030, KI794_08060.
Step 5: Tetradecanoyl-CoA => trans-Tetradec-2-enoyl-CoA. Tetradecanoyl-CoA + FAD <=> trans-Tetradec-2-enoyl-CoA + FADH2 (R03990, EC 1.3.3.6, 1.3.8.7). Catalysed by acyl-CoA oxidase: KI794_13380; acyl-CoA dehydrogenase: KI794_06080, KI794_10790, KI794_11650, KI794_13220.
Step 6: trans-Tetradec-2-enoyl-CoA <=> (S)-3-Hydroxytetradecanoyl-CoA. (S)-3-Hydroxytetradecanoyl-CoA <=> trans-Tetradec-2-enoyl-CoA + H2O (R04740, EC 4.2.1.17). Catalysed by enoyl-CoA hydratase: KI794_10600.
Step 7: (S)-3-Hydroxytetradecanoyl-CoA <=> 3-Oxotetradecanoyl-CoA. Reaction R04739. No gene is listed for this step.
Step 8: 3-Oxotetradecanoyl-CoA <=> Lauroyl-CoA + Acetyl-CoA. Lauroyl-CoA + Acetyl-CoA <=> CoA + 3-Oxotetradecanoyl-CoA (R03858, EC 2.3.1.16). Catalysed by acetyl-CoA acyltransferase: KI794_04030, KI794_08060.
Step 9: Lauroyl-CoA => 2-trans-Dodecenoyl-CoA. Lauroyl-CoA + FAD <=> 2-trans-Dodecenoyl-CoA + FADH2 (R03857, EC 1.3.3.6, 1.3.8.7). Catalysed by acyl-CoA oxidase: KI794_13380; acyl-CoA dehydrogenase: KI794_06080, KI794_10790, KI794_11650, KI794_13220.
Step 10: 2-trans-Dodecenoyl-CoA <=> (S)-3-Hydroxydodecanoyl-CoA. (S)-3-Hydroxydodecanoyl-CoA <=> 2-trans-Dodecenoyl-CoA + H2O (R04170, EC 4.2.1.17). Catalysed by enoyl-CoA hydratase: KI794_10600.
Step 11: (S)-3-Hydroxydodecanoyl-CoA <=> 3-Oxododecanoyl-CoA. Reaction R04741. No gene is listed for this step.
Step 12: 3-Oxododecanoyl-CoA <=> Decanoyl-CoA + Acetyl-CoA. Decanoyl-CoA + Acetyl-CoA <=> CoA + 3-Oxododecanoyl-CoA (R04742, EC 2.3.1.16). Catalysed by acetyl-CoA acyltransferase: KI794_04030, KI794_08060.
Step 13: Decanoyl-CoA => trans-Dec-2-enoyl-CoA. Decanoyl-CoA + FAD <=> trans-Dec-2-enoyl-CoA + FADH2 (R04754, EC 1.3.3.6, 1.3.8.7). Catalysed by acyl-CoA oxidase: KI794_13380; acyl-CoA dehydrogenase: KI794_06080, KI794_10790, KI794_11650, KI794_13220.
Step 14: trans-Dec-2-enoyl-CoA <=> (S)-Hydroxydecanoyl-CoA. (S)-Hydroxydecanoyl-CoA <=> trans-Dec-2-enoyl-CoA + H2O (R04744, EC 4.2.1.17). Catalysed by enoyl-CoA hydratase: KI794_10600.
Step 15: (S)-Hydroxydecanoyl-CoA <=> 3-Oxodecanoyl-CoA. Reaction R04743. No gene is listed for this step.
Step 16: 3-Oxodecanoyl-CoA <=> Octanoyl-CoA + Acetyl-CoA. Octanoyl-CoA + Acetyl-CoA <=> CoA + 3-Oxodecanoyl-CoA (R03778, EC 2.3.1.16). Catalysed by acetyl-CoA acyltransferase: KI794_04030, KI794_08060.
Step 17: Octanoyl-CoA => trans-Oct-2-enoyl-CoA. Octanoyl-CoA + FAD <=> trans-Oct-2-enoyl-CoA + FADH2 (R03777, EC 1.3.3.6, 1.3.8.7). Catalysed by acyl-CoA oxidase: KI794_13380; acyl-CoA dehydrogenase: KI794_06080, KI794_10790, KI794_11650, KI794_13220.
Step 18: trans-Oct-2-enoyl-CoA <=> (S)-3-Hydroxyoctanoyl-CoA. (S)-3-Hydroxyoctanoyl-CoA <=> trans-Oct-2-enoyl-CoA + H2O (R04746, EC 4.2.1.17). Catalysed by enoyl-CoA hydratase: KI794_10600.
Step 19: (S)-3-Hydroxyoctanoyl-CoA <=> 3-Oxooctanoyl-CoA. Reaction R04745. No gene is listed for this step.
Step 20: 3-Oxooctanoyl-CoA <=> Hexanoyl-CoA + Acetyl-CoA. Hexanoyl-CoA + Acetyl-CoA <=> CoA + 3-Oxooctanoyl-CoA (R04747, EC 2.3.1.16). Catalysed by acetyl-CoA acyltransferase: KI794_04030, KI794_08060.
Step 21: Hexanoyl-CoA => trans-Hex-2-enoyl-CoA. Hexanoyl-CoA + FAD <=> trans-Hex-2-enoyl-CoA + FADH2 (R04751, EC 1.3.3.6, 1.3.8.7). Catalysed by acyl-CoA oxidase: KI794_13380; acyl-CoA dehydrogenase: KI794_06080, KI794_10790, KI794_11650, KI794_13220.
Step 22: trans-Hex-2-enoyl-CoA <=> (S)-Hydroxyhexanoyl-CoA. (S)-Hydroxyhexanoyl-CoA <=> trans-Hex-2-enoyl-CoA + H2O (R04749, EC 4.2.1.17). Catalysed by enoyl-CoA hydratase: KI794_10600.
Step 23: (S)-Hydroxyhexanoyl-CoA <=> 3-Oxohexanoyl-CoA. Reaction R04748. No gene is listed for this step.
Step 24: 3-Oxohexanoyl-CoA <=> Butanoyl-CoA + Acetyl-CoA. Acetyl-CoA + Butanoyl-CoA <=> CoA + 3-Oxohexanoyl-CoA (R01177, EC 2.3.1.16, 2.3.1.9). Catalysed by acetyl-CoA C-acetyltransferase: KI794_05910, KI794_05915, KI794_06450, KI794_06505, KI794_10805, KI794_14330; acetyl-CoA acyltransferase: KI794_04030, KI794_08060.
Step 25: Butanoyl-CoA => Crotonoyl-CoA. Butanoyl-CoA + FAD <=> FADH2 + Crotonoyl-CoA (R01175, EC 1.3.3.6, 1.3.8.7). Catalysed by acyl-CoA oxidase: KI794_13380; acyl-CoA dehydrogenase: KI794_06080, KI794_10790, KI794_11650, KI794_13220.
Step 26: Crotonoyl-CoA <=> (S)-3-Hydroxybutanoyl-CoA. (S)-3-Hydroxybutanoyl-CoA <=> Crotonoyl-CoA + H2O (R03026, EC 4.2.1.17). Catalysed by enoyl-CoA hydratase: KI794_10600.
Step 27: (S)-3-Hydroxybutanoyl-CoA <=> Acetoacetyl-CoA. Reaction R01975. No gene is listed for this step.
Step 28: Acetoacetyl-CoA <=> Acetyl-CoA. 2 Acetyl-CoA <=> CoA + Acetoacetyl-CoA (R00238, EC 2.3.1.16, 2.3.1.9). Catalysed by acetyl-CoA C-acetyltransferase: KI794_05910, KI794_05915, KI794_06450, KI794_06505, KI794_10805, KI794_14330; acetyl-CoA acyltransferase: KI794_04030, KI794_08060.

## Further reactions
Hexadecanoic acid <=> Palmitoyl-CoA. ATP + Hexadecanoic acid + CoA <=> AMP + Palmitoyl-CoA + Diphosphate (R01280, EC 6.2.1.3). Catalysed by long-chain-fatty-acid---CoA ligase: KI794_00055, KI794_06430, KI794_06755, KI794_10575, KI794_10785, KI794_13205, KI794_14395.
Glutaryl-CoA => Crotonoyl-CoA. Glutaryl-CoA + FAD <=> FADH2 + Crotonoyl-CoA + CO2 (R02487, EC 1.3.8.6). Catalysed by glutaryl-CoA dehydrogenase: KI794_04295.
Primary alcohol <=> Aldehyde. Primary alcohol + NAD+ <=> Aldehyde + NADH + H+ (R00623, EC 1.1.1.1). Catalysed by S-(hydroxymethyl)glutathione dehydrogenase / alcohol dehydrogenase: KI794_02805, KI794_11080; alcohol dehydrogenase, propanol-preferring: adhP (KI794_01985).
Aldehyde <=> Fatty acid. Aldehyde + NAD+ + H2O <=> Fatty acid + NADH + H+ (R00631, EC 1.2.1.3). Catalysed by aldehyde dehydrogenase (NAD+): KI794_02590.

## Other genes on the map
KI794_01755: alcohol dehydrogenase catalytic domain-containing protein [K00119; EC 1.1.99.36]

## Modules complete in this genome
beta-Oxidation, acyl-CoA synthesis (M00086)
